Organism: Amycolatopsis mediterranei S699, genome GCF_000220945.1 (Actinomycetota); 10 of 12 orthologous groups of one pathway present.

- ModA, ABC-type molybdate transport system, periplasmic component (COG0725): RAM_RS37970 (WP_013229295.1, 526 aa), RAM_RS42865 (WP_013230240.1, 268 aa)
- ModB, ABC-type molybdate transport system, permease component (COG4149): RAM_RS42860 (WP_013230239.1, 255 aa)
- MoaA, GTP 3',8-cyclase MoaA (COG2896; EC 4.1.99.22): RAM_RS42880 (WP_013230243.1, 335 aa)
- MoaC, Molybdenum cofactor biosynthesis enzyme MoaC (COG0315; EC 4.6.1.17): RAM_RS42905 (WP_013230248.1, 156 aa)
- MoaE, Molybdopterin synthase catalytic subunit MoaE (COG0314; EC 2.8.1.12): RAM_RS42900 (WP_013230247.1, 306 aa)
- MoaD, Molybdopterin synthase sulfur carrier subunit MoaD (COG1977; EC 2.8.1.12): RAM_RS10140 (WP_013223899.1, 94 aa), RAM_RS38825 (WP_004559268.1, 90 aa), RAM_RS42885 (WP_013230244.1, 83 aa)
- MobA, Molybdopterin-guanine dinucleotide biosynthesis protein A (COG0746; EC 2.7.7.77): RAM_RS24835 (WP_013226782.1, 181 aa)
- ThiF, Molybdopterin biosynthesis adenylyltransferase (COG0476; EC 2.7.7.80): RAM_RS05640 (WP_013223024.1, 391 aa), RAM_RS06260 (WP_013223145.1, 348 aa), RAM_RS10780 (WP_013224018.1, 488 aa)
- MoeA, Molybdopterin Mo-transferase (COG0303; EC 2.10.1.1): RAM_RS41850 (WP_013230038.1, 425 aa), RAM_RS43090 (WP_013230283.1, 397 aa)
- MoaB, Molybdopterin adenylyltransferase MoaB/MogA (COG0521; EC 2.7.7.75): RAM_RS41885 (WP_013230045.1, 166 aa), RAM_RS42900 (WP_013230247.1, 306 aa)
Not found in this genome: ModC (COG4148), MobB (COG1763)

Pathway or system: Molybdopterin biosynthesis.
